Organism: Raphidocelis subcapitata. Proteins placed by automatic annotation (unreviewed entries).

Other members. Genes: Rsub_10596 (A0A2V0PIY2)

Pathway: GMP biosynthesis (purine metabolism) in Raphidocelis subcapitata.
